Organism: Mus musculus (translated from human by orthology)

Regulation collected from pathway and interaction resources:
1. [this gene product] ([this gene product]) activates [this gene product] [HINT, Kinexus, PhosphoSite, SIGNOR, dbPTM, iPTMnet, phosphoELM; PMID 15197186, 30108113, 15037617, 16314523]
2. Stk24 (Serine/threonine-protein kinase 24) activates [this gene product] [HPRD, PhosphoPoint, PhosphoSite, RLIMS-P, SIGNOR, Sparser, dbPTM, iPTMnet, phosphoELM; PMID 16314523, 15037617]
3. Atm (Serine-protein kinase ATM) acts on [this gene product] [SPIKE; PMID 17525332]
4. Stk3 (Serine/threonine-protein kinase 3) acts on [this gene product] [Kinexus; PMID 15037617]
5. Trim27 (Zinc finger protein RFP) activates [this gene product] [SIGNOR; PMID 35670107]
6. Ar (Androgen receptor) regulates transcription of [this gene product] [HTRIdb; PMID 20610535]
7. Foxp3 (Forkhead box protein P3) regulates transcription of [this gene product] [HTRIdb; PMID 20554955]
8. Ubiquitination at Lys73 by Trim27 [SIGNOR; PMID 35670107]
9. Ubiquitination at Lys119 by Trim27 [SIGNOR; PMID 35670107]
10. Phosphorylation at Ser282 by [this gene product] [HPRD, KEA, PhosphoSite, SIGNOR, phosphoELM; PMID 15037617, 16314523]; Stk24 [KEA; PMID 15037617, 16314523]
11. Phosphorylation at Thr442 by Stk24 [PhosphoSite, RLIMS-P, SIGNOR, Sparser, dbPTM, phosphoELM; PMID 16314523, 15037617]; Stk3 [KEA; PMID 15037617]
12. Binding partners, no direction known: Cdc37 [HINT, IntAct, Lit-BM-17; PMID 24366813, 30108113, 25036637]; Mob1a [HINT, IntAct, SPIKE; PMID 15197186, 17353931, 24366813, 25852190, 28947795, 33961781, 35271311, 17145710]; Mob2 [HINT, IntAct; PMID 24366813, 25852190, 30108113, 33961781, 35271311, 32296183]

Target: Stk38l
Identifier: Q7TSE6
Protein name: Serine/threonine-protein kinase 38-like